Organism: Massiliimalia timonensis. Proteins placed by automatic annotation (unreviewed entries).

Sub-pathway: D-xylulose 5-phosphate from L-arabinose (bacterial route)
Step 2 of 3: ribulokinase (EC 2.7.1.16). Genes: araB (H8702_00965, A0A8J6P5U6), araB (H8702_08345, A0A8J6PBL1)
  D-ribulose + ATP = D-ribulose 5-phosphate + ADP + H(+) [RHEA:17601]
  L-ribulose + ATP = L-ribulose 5-phosphate + ADP + H(+) [RHEA:22072]

Pathway: L-arabinose degradation via L-ribulose (carbohydrate degradation) in Massiliimalia timonensis.
